Organism: Marchantia polymorpha
Source: MapMan bin assignment (MapMan store resource 538)

Monolignol biosynthesis (7):
mapoly0033s0005, mapoly0035s0134, mapoly0037s0087, mapoly0099s0056, mapoly0115s0059, mapoly0146s0039, mapoly0159s0022

MapMan bin: Cell wall organisation > lignin
Identifier: 21.6
Parent bin: Cell wall organisation
Child terms with annotated genes: Cell wall organisation > lignin > monolignol biosynthesis (7)
